Folate transport and metabolism - Temnothorax longispinosus
KEGG pathway tln04981
Organism: Temnothorax longispinosus (Eukaryotes > Animals > Insects > Hymenoptera)
Genes are placed on KEGG's reference pathway by orthology. The organism may not use every step.
Only part of this genome's gene assignments is listed here.
Class: Organismal Systems > Digestive system

Genes:
Dhfr (139812805): dihydrofolate reductase [K00287; EC 1.5.1.3]
Pug (139818607): methylenetetrahydrofolate dehydrogenase (NADP+) / methenyltetrahydrofolate cyclohydrolase / formyltetrahydrofolate synthetase [K00288; EC 1.5.1.5, 3.5.4.9, 6.3.4.3]
Ts (139817953): thymidylate synthase [K00560; EC 2.1.1.45]
Shmt (139823461): glycine hydroxymethyltransferase [K00600; EC 2.1.2.1]
Fpgs1 (139808535): folylpolyglutamate synthase [K01930; EC 6.3.2.17]
Mthfs (139815876): 5-formyltetrahydrofolate cyclo-ligase [K01934; EC 6.3.3.2]
Mrp (139815230): multidrug resistance-associated protein 1 isoform X1 [K05665; EC 7.6.2.3]
139822498: ATP-binding cassette, subfamily C (CFTR/MRP), member 5 [K05668]
139808117: ATP-binding cassette, subfamily C (CFTR/MRP), member 4 [K05673]
139809431: ATP-binding cassette, subfamily C (CFTR/MRP), member 4 [K05673]
139814786: ATP-binding cassette, subfamily C (CFTR/MRP), member 4 [K05673]
139817494: ATP-binding cassette, subfamily C (CFTR/MRP), member 4 [K05673]
139817495: ATP-binding cassette, subfamily C (CFTR/MRP), member 4 [K05673]
139817565: ATP-binding cassette, subfamily C (CFTR/MRP), member 4 [K05673]
139821264: ATP-binding cassette, subfamily C (CFTR/MRP), member 4 [K05673]
139821498: ATP-binding cassette, subfamily C (CFTR/MRP), member 4 [K05673]
139821501: ATP-binding cassette, subfamily C (CFTR/MRP), member 4 [K05673]
139821528: ATP-binding cassette, subfamily C (CFTR/MRP), member 4 [K05673]
139821956: ATP-binding cassette, subfamily C (CFTR/MRP), member 4 [K05673]
139824760: ATP-binding cassette, subfamily C (CFTR/MRP), member 4 [K05673]
E23 (139809395): uncharacterized protein E23 isoform X1 [K05681]
139824858: MFS transporter, PCFT/HCP family, solute carrier family 46 (folate transporter), member 1 [K14613]
